A KEGG organism pathway
Organism: Nomia melanderi (Alkali bee) (Eukaryotes > Animals > Insects > Hymenoptera)
Derived from the reference map by orthology, which does not show that the pathway is active here.

## Reactions
  Malonyl-[acp] methyl ester => 3-Ketoglutaryl-[acp] methyl ester. Malonyl-[acp] methyl ester + Malonyl-[acyl-carrier protein] <=> 3-Ketoglutaryl-[acp] methyl ester + CO2 + Acyl-carrier protein (R10115, EC 2.3.1.179). Catalysed by 3-oxoacyl-[acyl-carrier-protein] synthase II: 116430594.
  Glutaryl-[acp] methyl ester => 3-Ketopimeloyl-[acp] methyl ester. Glutaryl-[acp] methyl ester + Malonyl-[acyl-carrier protein] <=> 3-Ketopimeloyl-[acp] methyl ester + CO2 + Acyl-carrier protein (R10119, EC 2.3.1.179). Catalysed by 3-oxoacyl-[acyl-carrier-protein] synthase II: 116430594.
  Biotin => Biotinyl-5'-AMP. ATP + Biotin <=> Diphosphate + Biotinyl-5'-AMP (R01074, EC 6.3.4.10, 6.3.4.11, 6.3.4.15, 6.3.4.9). Catalysed by biotin---protein ligase: Hcs (116427632).
  Biotinyl-5'-AMP => Holo-[carboxylase]. Biotinyl-5'-AMP + Apo-[carboxylase] <=> AMP + Holo-[carboxylase] (R05145, EC 6.3.4.10, 6.3.4.11, 6.3.4.15, 6.3.4.9). Catalysed by biotin---protein ligase: Hcs.

This pathway is Biotin metabolism - Nomia melanderi (Alkali bee).
KEGG pathway nmea00780
Class: Metabolism > Metabolism of cofactors and vitamins
